Eucgr.J03166 targets (part 2 of 2)
Eucalyptus grandis, PlantRegMap

Method: promoter scan with the factor's binding motif, no further support

Genes with the motif in their promoter, continued:
Eucgr.F04135, Eucgr.F04149, Eucgr.F04165, Eucgr.F04186, Eucgr.F04198, Eucgr.F04200, Eucgr.F04201, Eucgr.F04205, Eucgr.F04206, Eucgr.F04267, Eucgr.F04287, Eucgr.F04288, Eucgr.F04348, Eucgr.F04352, Eucgr.F04365, Eucgr.F04387, Eucgr.F04425, Eucgr.F04443, Eucgr.F04452, Eucgr.F04468, Eucgr.F04476, Eucgr.G00002, Eucgr.G00044, Eucgr.G00059, Eucgr.G00084,
Eucgr.G00126, Eucgr.G00150, Eucgr.G00180, Eucgr.G00200, Eucgr.G00250, Eucgr.G00260, Eucgr.G00316, Eucgr.G00354, Eucgr.G00360, Eucgr.G00379, Eucgr.G00386, Eucgr.G00391, Eucgr.G00393, Eucgr.G00397, Eucgr.G00429, Eucgr.G00443, Eucgr.G00483, Eucgr.G00488, Eucgr.G00493, Eucgr.G00496, Eucgr.G00497, Eucgr.G00499, Eucgr.G00559, Eucgr.G00562, Eucgr.G00563,
Eucgr.G00594, Eucgr.G00616, Eucgr.G00647, Eucgr.G00658, Eucgr.G00664, Eucgr.G00674, Eucgr.G00681, Eucgr.G00688, Eucgr.G00702, Eucgr.G00706, Eucgr.G00713, Eucgr.G00718, Eucgr.G00721, Eucgr.G00723, Eucgr.G00759, Eucgr.G00764, Eucgr.G00777, Eucgr.G00870, Eucgr.G00878, Eucgr.G00884, Eucgr.G00894, Eucgr.G00913, Eucgr.G00932, Eucgr.G00935, Eucgr.G00980,
Eucgr.G00989, Eucgr.G01004, Eucgr.G01008, Eucgr.G01016, Eucgr.G01018, Eucgr.G01020, Eucgr.G01042, Eucgr.G01047, Eucgr.G01059, Eucgr.G01091, Eucgr.G01092, Eucgr.G01108, Eucgr.G01221, Eucgr.G01238, Eucgr.G01240, Eucgr.G01242, Eucgr.G01245, Eucgr.G01261, Eucgr.G01266, Eucgr.G01293, Eucgr.G01338, Eucgr.G01341, Eucgr.G01362, Eucgr.G01363, Eucgr.G01365,
Eucgr.G01368, Eucgr.G01370, Eucgr.G01385, Eucgr.G01386, Eucgr.G01396, Eucgr.G01398, Eucgr.G01420, Eucgr.G01491, Eucgr.G01505, Eucgr.G01541, Eucgr.G01544, Eucgr.G01566, Eucgr.G01567, Eucgr.G01570, Eucgr.G01572, Eucgr.G01593, Eucgr.G01615, Eucgr.G01621, Eucgr.G01680, Eucgr.G01717, Eucgr.G01720, Eucgr.G01725, Eucgr.G01737, Eucgr.G01743, Eucgr.G01749,
Eucgr.G01753, Eucgr.G01758, Eucgr.G01801, Eucgr.G01806, Eucgr.G01807, Eucgr.G01811, Eucgr.G01817, Eucgr.G01818, Eucgr.G01875, Eucgr.G01876, Eucgr.G01907, Eucgr.G01938, Eucgr.G01947, Eucgr.G01960, Eucgr.G01966, Eucgr.G01988, Eucgr.G01991, Eucgr.G01992, Eucgr.G01999, Eucgr.G02000, Eucgr.G02009, Eucgr.G02017, Eucgr.G02050, Eucgr.G02060, Eucgr.G02072,
Eucgr.G02094, Eucgr.G02104, Eucgr.G02153, Eucgr.G02163, Eucgr.G02178, Eucgr.G02193, Eucgr.G02195, Eucgr.G02200, Eucgr.G02238, Eucgr.G02260, Eucgr.G02291, Eucgr.G02319, Eucgr.G02346, Eucgr.G02354, Eucgr.G02369, Eucgr.G02377, Eucgr.G02378, Eucgr.G02403, Eucgr.G02408, Eucgr.G02415, Eucgr.G02418, Eucgr.G02439, Eucgr.G02472, Eucgr.G02476, Eucgr.G02482,
Eucgr.G02485, Eucgr.G02486, Eucgr.G02513, Eucgr.G02514, Eucgr.G02529, Eucgr.G02530, Eucgr.G02561, Eucgr.G02567, Eucgr.G02587, Eucgr.G02590, Eucgr.G02615, Eucgr.G02618, Eucgr.G02636, Eucgr.G02642, Eucgr.G02653, Eucgr.G02665, Eucgr.G02679, Eucgr.G02682, Eucgr.G02691, Eucgr.G02693, Eucgr.G02698, Eucgr.G02723, Eucgr.G02736, Eucgr.G02749, Eucgr.G02756,
Eucgr.G02766, Eucgr.G02771, Eucgr.G02781, Eucgr.G02787, Eucgr.G02802, Eucgr.G02809, Eucgr.G02818, Eucgr.G02825, Eucgr.G02841, Eucgr.G02842, Eucgr.G02845, Eucgr.G02865, Eucgr.G02885, Eucgr.G02940, Eucgr.G02944, Eucgr.G02950, Eucgr.G02982, Eucgr.G03015, Eucgr.G03016, Eucgr.G03021, Eucgr.G03023, Eucgr.G03030, Eucgr.G03040, Eucgr.G03072, Eucgr.G03076,
Eucgr.G03102, Eucgr.G03113, Eucgr.G03116, Eucgr.G03125, Eucgr.G03134, Eucgr.G03137, Eucgr.G03162, Eucgr.G03175, Eucgr.G03182, Eucgr.G03188, Eucgr.G03192, Eucgr.G03197, Eucgr.G03227, Eucgr.G03228, Eucgr.G03238, Eucgr.G03244, Eucgr.G03250, Eucgr.G03257, Eucgr.G03267, Eucgr.G03282, Eucgr.G03310, Eucgr.G03314, Eucgr.G03316, Eucgr.G03330, Eucgr.G03361,
Eucgr.G03362, Eucgr.G03365, Eucgr.G03374, Eucgr.G03385, Eucgr.G03399, Eucgr.G03400, Eucgr.G03403, Eucgr.H00025, Eucgr.H00044, Eucgr.H00046, Eucgr.H00052, Eucgr.H00066, Eucgr.H00072, Eucgr.H00079, Eucgr.H00090, Eucgr.H00093, Eucgr.H00123, Eucgr.H00141, Eucgr.H00163, Eucgr.H00165, Eucgr.H00197, Eucgr.H00202, Eucgr.H00209, Eucgr.H00241, Eucgr.H00246,
Eucgr.H00273, Eucgr.H00294, Eucgr.H00295, Eucgr.H00297, Eucgr.H00303, Eucgr.H00340, Eucgr.H00360, Eucgr.H00383, Eucgr.H00400, Eucgr.H00410, Eucgr.H00413, Eucgr.H00442, Eucgr.H00446, Eucgr.H00452, Eucgr.H00466, Eucgr.H00470, Eucgr.H00474, Eucgr.H00477, Eucgr.H00481, Eucgr.H00502, Eucgr.H00532, Eucgr.H00536, Eucgr.H00548, Eucgr.H00557, Eucgr.H00572,
Eucgr.H00574, Eucgr.H00587, Eucgr.H00592, Eucgr.H00594, Eucgr.H00611, Eucgr.H00613, Eucgr.H00631, Eucgr.H00655, Eucgr.H00660, Eucgr.H00681, Eucgr.H00688, Eucgr.H00689, Eucgr.H00722, Eucgr.H00734, Eucgr.H00749, Eucgr.H00755, Eucgr.H00758, Eucgr.H00766, Eucgr.H00788, Eucgr.H00794, Eucgr.H00812, Eucgr.H00823, Eucgr.H00853, Eucgr.H00884, Eucgr.H00885,
Eucgr.H00910, Eucgr.H00939, Eucgr.H00954, Eucgr.H00969, Eucgr.H00972, Eucgr.H00973, Eucgr.H00998, Eucgr.H01000, Eucgr.H01003, Eucgr.H01012, Eucgr.H01015, Eucgr.H01034, Eucgr.H01042, Eucgr.H01085, Eucgr.H01101, Eucgr.H01119, Eucgr.H01122, Eucgr.H01123, Eucgr.H01125, Eucgr.H01127, Eucgr.H01133, Eucgr.H01134, Eucgr.H01137, Eucgr.H01138, Eucgr.H01140,
Eucgr.H01142, Eucgr.H01143, Eucgr.H01144, Eucgr.H01145, Eucgr.H01146, Eucgr.H01148, Eucgr.H01167, Eucgr.H01187, Eucgr.H01197, Eucgr.H01204, Eucgr.H01218, Eucgr.H01226, Eucgr.H01270, Eucgr.H01273, Eucgr.H01278, Eucgr.H01302, Eucgr.H01306, Eucgr.H01314, Eucgr.H01323, Eucgr.H01351, Eucgr.H01358, Eucgr.H01394, Eucgr.H01417, Eucgr.H01427, Eucgr.H01428,
Eucgr.H01447, Eucgr.H01451, Eucgr.H01463, Eucgr.H01488, Eucgr.H01503, Eucgr.H01513, Eucgr.H01514, Eucgr.H01546, Eucgr.H01603, Eucgr.H01604, Eucgr.H01605, Eucgr.H01642, Eucgr.H01646, Eucgr.H01652, Eucgr.H01657, Eucgr.H01680, Eucgr.H01683, Eucgr.H01687, Eucgr.H01694, Eucgr.H01794, Eucgr.H01806, Eucgr.H01827, Eucgr.H01861, Eucgr.H01881, Eucgr.H01900,
Eucgr.H01931, Eucgr.H01939, Eucgr.H01953, Eucgr.H01974, Eucgr.H01990, Eucgr.H01997, Eucgr.H02008, Eucgr.H02010, Eucgr.H02075, Eucgr.H02092, Eucgr.H02102, Eucgr.H02123, Eucgr.H02138, Eucgr.H02169, Eucgr.H02187, Eucgr.H02213, Eucgr.H02226, Eucgr.H02267, Eucgr.H02305, Eucgr.H02306, Eucgr.H02327, Eucgr.H02338, Eucgr.H02339, Eucgr.H02345, Eucgr.H02383,
Eucgr.H02386, Eucgr.H02393, Eucgr.H02409, Eucgr.H02425, Eucgr.H02428, Eucgr.H02448, Eucgr.H02465, Eucgr.H02471, Eucgr.H02494, Eucgr.H02499, Eucgr.H02521, Eucgr.H02527, Eucgr.H02531, Eucgr.H02535, Eucgr.H02550, Eucgr.H02560, Eucgr.H02562, Eucgr.H02569, Eucgr.H02585, Eucgr.H02648, Eucgr.H02665, Eucgr.H02706, Eucgr.H02774, Eucgr.H02775, Eucgr.H02782,
Eucgr.H02788, Eucgr.H02823, Eucgr.H02826, Eucgr.H02830, Eucgr.H02848, Eucgr.H02852, Eucgr.H02869, Eucgr.H02884, Eucgr.H02898, Eucgr.H02914, Eucgr.H02917, Eucgr.H02932, Eucgr.H02949, Eucgr.H02960, Eucgr.H02993, Eucgr.H03019, Eucgr.H03028, Eucgr.H03058, Eucgr.H03087, Eucgr.H03088, Eucgr.H03130, Eucgr.H03139, Eucgr.H03177, Eucgr.H03181, Eucgr.H03185,
Eucgr.H03203, Eucgr.H03225, Eucgr.H03229, Eucgr.H03230, Eucgr.H03250, Eucgr.H03267, Eucgr.H03285, Eucgr.H03288, Eucgr.H03293, Eucgr.H03296, Eucgr.H03301, Eucgr.H03336, Eucgr.H03346, Eucgr.H03353, Eucgr.H03381, Eucgr.H03408, Eucgr.H03415, Eucgr.H03445, Eucgr.H03452, Eucgr.H03462, Eucgr.H03511, Eucgr.H03520, Eucgr.H03536, Eucgr.H03537, Eucgr.H03551,
Eucgr.H03574, Eucgr.H03575, Eucgr.H03578, Eucgr.H03584, Eucgr.H03605, Eucgr.H03638, Eucgr.H03666, Eucgr.H03667, Eucgr.H03672, Eucgr.H03761, Eucgr.H03764, Eucgr.H03766, Eucgr.H03794, Eucgr.H03936, Eucgr.H03942, Eucgr.H03968, Eucgr.H03990, Eucgr.H03991, Eucgr.H03996, Eucgr.H04001, Eucgr.H04002, Eucgr.H04003, Eucgr.H04004, Eucgr.H04007, Eucgr.H04009,
Eucgr.H04010, Eucgr.H04012, Eucgr.H04013, Eucgr.H04014, Eucgr.H04018, Eucgr.H04019, Eucgr.H04024, Eucgr.H04033, Eucgr.H04038, Eucgr.H04041, Eucgr.H04046, Eucgr.H04047, Eucgr.H04052, Eucgr.H04069, Eucgr.H04075, Eucgr.H04081, Eucgr.H04111, Eucgr.H04113, Eucgr.H04131, Eucgr.H04136, Eucgr.H04141, Eucgr.H04146, Eucgr.H04173, Eucgr.H04187, Eucgr.H04198,
Eucgr.H04200, Eucgr.H04202, Eucgr.H04208, Eucgr.H04228, Eucgr.H04253, Eucgr.H04260, Eucgr.H04320, Eucgr.H04326, Eucgr.H04330, Eucgr.H04332, Eucgr.H04334, Eucgr.H04362, Eucgr.H04377, Eucgr.H04378, Eucgr.H04382, Eucgr.H04387, Eucgr.H04411, Eucgr.H04431, Eucgr.H04432, Eucgr.H04436, Eucgr.H04472, Eucgr.H04473, Eucgr.H04510, Eucgr.H04548, Eucgr.H04562,
Eucgr.H04568, Eucgr.H04584, Eucgr.H04586, Eucgr.H04588, Eucgr.H04593, Eucgr.H04595, Eucgr.H04597, Eucgr.H04644, Eucgr.H04652, Eucgr.H04661, Eucgr.H04675, Eucgr.H04676, Eucgr.H04681, Eucgr.H04687, Eucgr.H04691, Eucgr.H04696, Eucgr.H04698, Eucgr.H04712, Eucgr.H04719, Eucgr.H04720, Eucgr.H04722, Eucgr.H04742, Eucgr.H04771, Eucgr.H04781, Eucgr.H04787,
Eucgr.H04799, Eucgr.H04825, Eucgr.H04828, Eucgr.H04838, Eucgr.H04888, Eucgr.H04907, Eucgr.H04916, Eucgr.H04946, Eucgr.H04955, Eucgr.H04958, Eucgr.H04963, Eucgr.H04989, Eucgr.H05015, Eucgr.H05059, Eucgr.H05065, Eucgr.H05067, Eucgr.H05072, Eucgr.H05086, Eucgr.H05088, Eucgr.H05090, Eucgr.H05104, Eucgr.H05108, Eucgr.H05114, Eucgr.H05116, Eucgr.H05117,
Eucgr.H05138, Eucgr.H05146, Eucgr.I00009, Eucgr.I00017, Eucgr.I00020, Eucgr.I00025, Eucgr.I00046, Eucgr.I00054, Eucgr.I00061, Eucgr.I00083, Eucgr.I00084, Eucgr.I00088, Eucgr.I00097, Eucgr.I00130, Eucgr.I00203, Eucgr.I00204, Eucgr.I00249, Eucgr.I00256, Eucgr.I00262, Eucgr.I00290, Eucgr.I00334, Eucgr.I00379, Eucgr.I00381, Eucgr.I00383, Eucgr.I00390,
Eucgr.I00410, Eucgr.I00421, Eucgr.I00432, Eucgr.I00441, Eucgr.I00446, Eucgr.I00449, Eucgr.I00480, Eucgr.I00492, Eucgr.I00521, Eucgr.I00522, Eucgr.I00531, Eucgr.I00534, Eucgr.I00548, Eucgr.I00594, Eucgr.I00598, Eucgr.I00599, Eucgr.I00602, Eucgr.I00637, Eucgr.I00683, Eucgr.I00687, Eucgr.I00712, Eucgr.I00715, Eucgr.I00726, Eucgr.I00739, Eucgr.I00741,
Eucgr.I00762, Eucgr.I00800, Eucgr.I00802, Eucgr.I00805, Eucgr.I00808, Eucgr.I00880, Eucgr.I00887, Eucgr.I00893, Eucgr.I00924, Eucgr.I00947, Eucgr.I00953, Eucgr.I00985, Eucgr.I00992, Eucgr.I01018, Eucgr.I01026, Eucgr.I01034, Eucgr.I01047, Eucgr.I01074, Eucgr.I01128, Eucgr.I01130, Eucgr.I01136, Eucgr.I01142, Eucgr.I01182, Eucgr.I01185, Eucgr.I01209,
Eucgr.I01219, Eucgr.I01229, Eucgr.I01230, Eucgr.I01234, Eucgr.I01241, Eucgr.I01244, Eucgr.I01253, Eucgr.I01262, Eucgr.I01265, Eucgr.I01276, Eucgr.I01308, Eucgr.I01323, Eucgr.I01337, Eucgr.I01370, Eucgr.I01429, Eucgr.I01436, Eucgr.I01475, Eucgr.I01511, Eucgr.I01515, Eucgr.I01523, Eucgr.I01525, Eucgr.I01532, Eucgr.I01541, Eucgr.I01615, Eucgr.I01638,
Eucgr.I01645, Eucgr.I01659, Eucgr.I01661, Eucgr.I01665, Eucgr.I01690, Eucgr.I01696, Eucgr.I01714, Eucgr.I01738, Eucgr.I01765, Eucgr.I01787, Eucgr.I01796, Eucgr.I01874, Eucgr.I01882, Eucgr.I01885, Eucgr.I01886, Eucgr.I01889, Eucgr.I01893, Eucgr.I01905, Eucgr.I01906, Eucgr.I01920, Eucgr.I01926, Eucgr.I01931, Eucgr.I01934, Eucgr.I01963, Eucgr.I01993,
Eucgr.I01994, Eucgr.I01999, Eucgr.I02004, Eucgr.I02016, Eucgr.I02039, Eucgr.I02048, Eucgr.I02052, Eucgr.I02060, Eucgr.I02064, Eucgr.I02084, Eucgr.I02085, Eucgr.I02118, Eucgr.I02122, Eucgr.I02144, Eucgr.I02155, Eucgr.I02197, Eucgr.I02205, Eucgr.I02211, Eucgr.I02217, Eucgr.I02296, Eucgr.I02299, Eucgr.I02302, Eucgr.I02304, Eucgr.I02307, Eucgr.I02332,
Eucgr.I02338, Eucgr.I02339, Eucgr.I02341, Eucgr.I02347, Eucgr.I02348, Eucgr.I02352, Eucgr.I02371, Eucgr.I02383, Eucgr.I02389, Eucgr.I02400, Eucgr.I02436, Eucgr.I02439, Eucgr.I02441, Eucgr.I02445, Eucgr.I02449, Eucgr.I02450, Eucgr.I02456, Eucgr.I02464, Eucgr.I02520, Eucgr.I02556, Eucgr.I02568, Eucgr.I02580, Eucgr.I02609, Eucgr.I02616, Eucgr.I02619,
Eucgr.I02620, Eucgr.I02630, Eucgr.I02636, Eucgr.I02643, Eucgr.I02646, Eucgr.I02651, Eucgr.I02662, Eucgr.I02675, Eucgr.I02693, Eucgr.I02704, Eucgr.I02713, Eucgr.I02732, Eucgr.I02740, Eucgr.I02742, Eucgr.I02747, Eucgr.I02759, Eucgr.I02760, Eucgr.I02774, Eucgr.I02776, Eucgr.I02780, Eucgr.I02788, Eucgr.I02790, Eucgr.I02792, Eucgr.I02795, Eucgr.I02798,
Eucgr.I02799, Eucgr.J00014, Eucgr.J00023, Eucgr.J00034, Eucgr.J00040, Eucgr.J00056, Eucgr.J00058, Eucgr.J00066, Eucgr.J00069, Eucgr.J00085, Eucgr.J00096, Eucgr.J00111, Eucgr.J00136, Eucgr.J00156, Eucgr.J00157, Eucgr.J00160, Eucgr.J00171, Eucgr.J00175, Eucgr.J00189, Eucgr.J00198, Eucgr.J00262, Eucgr.J00272, Eucgr.J00278, Eucgr.J00283, Eucgr.J00293,
Eucgr.J00294, Eucgr.J00297, Eucgr.J00300, Eucgr.J00318, Eucgr.J00325, Eucgr.J00326, Eucgr.J00332, Eucgr.J00337, Eucgr.J00369, Eucgr.J00371, Eucgr.J00372, Eucgr.J00374, Eucgr.J00383, Eucgr.J00384, Eucgr.J00411, Eucgr.J00414, Eucgr.J00417, Eucgr.J00451, Eucgr.J00454, Eucgr.J00459, Eucgr.J00486, Eucgr.J00500, Eucgr.J00501, Eucgr.J00502, Eucgr.J00537,
Eucgr.J00557, Eucgr.J00578, Eucgr.J00586, Eucgr.J00593, Eucgr.J00603, Eucgr.J00606, Eucgr.J00608, Eucgr.J00615, Eucgr.J00618, Eucgr.J00623, Eucgr.J00625, Eucgr.J00631, Eucgr.J00632, Eucgr.J00640, Eucgr.J00641, Eucgr.J00680, Eucgr.J00723, Eucgr.J00741, Eucgr.J00745, Eucgr.J00787, Eucgr.J00807, Eucgr.J00819, Eucgr.J00824, Eucgr.J00825, Eucgr.J00832,
Eucgr.J00860, Eucgr.J00876, Eucgr.J00883, Eucgr.J00940, Eucgr.J00941, Eucgr.J00968, Eucgr.J00970, Eucgr.J01000, Eucgr.J01006, Eucgr.J01011, Eucgr.J01038, Eucgr.J01049, Eucgr.J01050, Eucgr.J01061, Eucgr.J01087, Eucgr.J01090, Eucgr.J01095, Eucgr.J01099, Eucgr.J01105, Eucgr.J01107, Eucgr.J01112, Eucgr.J01115, Eucgr.J01140, Eucgr.J01178, Eucgr.J01189,
Eucgr.J01209, Eucgr.J01212, Eucgr.J01218, Eucgr.J01223, Eucgr.J01253, Eucgr.J01254, Eucgr.J01256, Eucgr.J01257, Eucgr.J01262, Eucgr.J01278, Eucgr.J01289, Eucgr.J01307, Eucgr.J01339, Eucgr.J01349, Eucgr.J01382, Eucgr.J01413, Eucgr.J01426, Eucgr.J01427, Eucgr.J01438, Eucgr.J01442, Eucgr.J01449, Eucgr.J01457, Eucgr.J01469, Eucgr.J01486, Eucgr.J01503,
Eucgr.J01504, Eucgr.J01506, Eucgr.J01542, Eucgr.J01547, Eucgr.J01551, Eucgr.J01613, Eucgr.J01643, Eucgr.J01660, Eucgr.J01710, Eucgr.J01714, Eucgr.J01722, Eucgr.J01757, Eucgr.J01762, Eucgr.J01766, Eucgr.J01800, Eucgr.J01812, Eucgr.J01814, Eucgr.J01819, Eucgr.J01844, Eucgr.J01846, Eucgr.J01852, Eucgr.J01863, Eucgr.J01864, Eucgr.J01877, Eucgr.J01896,
Eucgr.J01904, Eucgr.J01905, Eucgr.J01935, Eucgr.J01936, Eucgr.J01938, Eucgr.J01939, Eucgr.J01940, Eucgr.J01942, Eucgr.J01952, Eucgr.J01957, Eucgr.J01987, Eucgr.J01988, Eucgr.J01997, Eucgr.J02031, Eucgr.J02053, Eucgr.J02056, Eucgr.J02062, Eucgr.J02081, Eucgr.J02090, Eucgr.J02110, Eucgr.J02115, Eucgr.J02116, Eucgr.J02131, Eucgr.J02147, Eucgr.J02148,
Eucgr.J02151, Eucgr.J02203, Eucgr.J02213, Eucgr.J02245, Eucgr.J02259, Eucgr.J02267, Eucgr.J02276, Eucgr.J02310, Eucgr.J02320, Eucgr.J02349, Eucgr.J02353, Eucgr.J02392, Eucgr.J02401, Eucgr.J02427, Eucgr.J02448, Eucgr.J02475, Eucgr.J02482, Eucgr.J02490, Eucgr.J02514, Eucgr.J02515, Eucgr.J02543, Eucgr.J02544, Eucgr.J02551, Eucgr.J02570, Eucgr.J02574,
Eucgr.J02583, Eucgr.J02591, Eucgr.J02612, Eucgr.J02613, Eucgr.J02621, Eucgr.J02643, Eucgr.J02651, Eucgr.J02653, Eucgr.J02654, Eucgr.J02658, Eucgr.J02676, Eucgr.J02760, Eucgr.J02805, Eucgr.J02809, Eucgr.J02830, Eucgr.J02842, Eucgr.J02850, Eucgr.J02851, Eucgr.J02856, Eucgr.J02862, Eucgr.J02933, Eucgr.J02947, Eucgr.J02955, Eucgr.J02978, Eucgr.J02984,
Eucgr.J02985, Eucgr.J02986, Eucgr.J02996, Eucgr.J03007, Eucgr.J03024, Eucgr.J03025, Eucgr.J03037, Eucgr.J03041, Eucgr.J03055, Eucgr.J03064, Eucgr.J03074, Eucgr.J03083, Eucgr.J03090, Eucgr.J03109, Eucgr.J03115, Eucgr.J03116, Eucgr.J03147, Eucgr.J03155, Eucgr.J03158, Eucgr.J03178, Eucgr.J03184, Eucgr.J03189, Eucgr.J03190, Eucgr.J03199, Eucgr.K00024,
Eucgr.K00054, Eucgr.K00068, Eucgr.K00083, Eucgr.K00087, Eucgr.K00088, Eucgr.K00112, Eucgr.K00114, Eucgr.K00117, Eucgr.K00145, Eucgr.K00154, Eucgr.K00174, Eucgr.K00176, Eucgr.K00180, Eucgr.K00185, Eucgr.K00224, Eucgr.K00226, Eucgr.K00232, Eucgr.K00259, Eucgr.K00266, Eucgr.K00271, Eucgr.K00326, Eucgr.K00382, Eucgr.K00394, Eucgr.K00402, Eucgr.K00412,
Eucgr.K00428, Eucgr.K00456, Eucgr.K00458, Eucgr.K00477, Eucgr.K00479, Eucgr.K00520, Eucgr.K00533, Eucgr.K00545, Eucgr.K00557, Eucgr.K00560, Eucgr.K00561, Eucgr.K00566, Eucgr.K00574, Eucgr.K00578, Eucgr.K00590, Eucgr.K00649, Eucgr.K00655, Eucgr.K00656, Eucgr.K00662, Eucgr.K00664, Eucgr.K00668, Eucgr.K00711, Eucgr.K00757, Eucgr.K00775, Eucgr.K00777,
Eucgr.K00795, Eucgr.K00806, Eucgr.K00808, Eucgr.K00864, Eucgr.K00871, Eucgr.K00892, Eucgr.K00896, Eucgr.K00903, Eucgr.K00907, Eucgr.K00911, Eucgr.K00933, Eucgr.K00943, Eucgr.K00963, Eucgr.K00986, Eucgr.K01018, Eucgr.K01046, Eucgr.K01047, Eucgr.K01055, Eucgr.K01057, Eucgr.K01062, Eucgr.K01067, Eucgr.K01074, Eucgr.K01085, Eucgr.K01087, Eucgr.K01122,
Eucgr.K01126, Eucgr.K01128, Eucgr.K01130, Eucgr.K01136, Eucgr.K01139, Eucgr.K01176, Eucgr.K01191, Eucgr.K01224, Eucgr.K01233, Eucgr.K01236, Eucgr.K01247, Eucgr.K01262, Eucgr.K01289, Eucgr.K01298, Eucgr.K01302, Eucgr.K01320, Eucgr.K01329, Eucgr.K01335, Eucgr.K01344, Eucgr.K01353, Eucgr.K01354, Eucgr.K01360, Eucgr.K01364, Eucgr.K01377, Eucgr.K01386,
Eucgr.K01397, Eucgr.K01495, Eucgr.K01496, Eucgr.K01506, Eucgr.K01537, Eucgr.K01566, Eucgr.K01585, Eucgr.K01588, Eucgr.K01614, Eucgr.K01644, Eucgr.K01646, Eucgr.K01650, Eucgr.K01651, Eucgr.K01669, Eucgr.K01677, Eucgr.K01683, Eucgr.K01686, Eucgr.K01691, Eucgr.K01715, Eucgr.K01717, Eucgr.K01720, Eucgr.K01731, Eucgr.K01740, Eucgr.K01743, Eucgr.K01771,
Eucgr.K01806, Eucgr.K01826, Eucgr.K01836, Eucgr.K01847, Eucgr.K01905, Eucgr.K01938, Eucgr.K01945, Eucgr.K01953, Eucgr.K01958, Eucgr.K01973, Eucgr.K01994, Eucgr.K02018, Eucgr.K02026, Eucgr.K02032, Eucgr.K02049, Eucgr.K02070, Eucgr.K02083, Eucgr.K02094, Eucgr.K02175, Eucgr.K02184, Eucgr.K02190, Eucgr.K02210, Eucgr.K02213, Eucgr.K02221, Eucgr.K02259,
Eucgr.K02271, Eucgr.K02274, Eucgr.K02285, Eucgr.K02287, Eucgr.K02296, Eucgr.K02324, Eucgr.K02327, Eucgr.K02332, Eucgr.K02333, Eucgr.K02339, Eucgr.K02347, Eucgr.K02368, Eucgr.K02439, Eucgr.K02464, Eucgr.K02469, Eucgr.K02538, Eucgr.K02540, Eucgr.K02541, Eucgr.K02555, Eucgr.K02570, Eucgr.K02612, Eucgr.K02614, Eucgr.K02639, Eucgr.K02651, Eucgr.K02652,
Eucgr.K02679, Eucgr.K02714, Eucgr.K02734, Eucgr.K02737, Eucgr.K02743, Eucgr.K02744, Eucgr.K02765, Eucgr.K02766, Eucgr.K02767, Eucgr.K02788, Eucgr.K02800, Eucgr.K02812, Eucgr.K02815, Eucgr.K02819, Eucgr.K02828, Eucgr.K02838, Eucgr.K02843, Eucgr.K02904, Eucgr.K02905, Eucgr.K02937, Eucgr.K02942, Eucgr.K02955, Eucgr.K02958, Eucgr.K02960, Eucgr.K02964,
Eucgr.K03017, Eucgr.K03042, Eucgr.K03043, Eucgr.K03051, Eucgr.K03098, Eucgr.K03107, Eucgr.K03109, Eucgr.K03110, Eucgr.K03182, Eucgr.K03186, Eucgr.K03196, Eucgr.K03203, Eucgr.K03210, Eucgr.K03223, Eucgr.K03250, Eucgr.K03257, Eucgr.K03269, Eucgr.K03290, Eucgr.K03294, Eucgr.K03296, Eucgr.K03305, Eucgr.K03330, Eucgr.K03334, Eucgr.K03342, Eucgr.K03355,
Eucgr.K03384, Eucgr.K03420, Eucgr.K03423, Eucgr.K03434, Eucgr.K03459, Eucgr.K03475, Eucgr.K03477, Eucgr.K03483, Eucgr.K03490, Eucgr.K03494, Eucgr.K03504, Eucgr.K03536, Eucgr.K03544, Eucgr.K03547, Eucgr.K03572, Eucgr.K03576, Eucgr.K03588, Eucgr.L00011, Eucgr.L00048, Eucgr.L00051, Eucgr.L00056, Eucgr.L00069, Eucgr.L00103, Eucgr.L00105, Eucgr.L00113,
Eucgr.L00118, Eucgr.L00120, Eucgr.L00132, Eucgr.L00133, Eucgr.L00139, Eucgr.L00142, Eucgr.L00144, Eucgr.L00146, Eucgr.L00155, Eucgr.L00156, Eucgr.L00189, Eucgr.L00219, Eucgr.L00235, Eucgr.L00245, Eucgr.L00266, Eucgr.L00269, Eucgr.L00277, Eucgr.L00288, Eucgr.L00310, Eucgr.L00348, Eucgr.L00378, Eucgr.L00383, Eucgr.L00391, Eucgr.L00416, Eucgr.L00463,
Eucgr.L00494, Eucgr.L00498, Eucgr.L00503, Eucgr.L00508, Eucgr.L00556, Eucgr.L00579, Eucgr.L00590, Eucgr.L00617, Eucgr.L00625, Eucgr.L00628, Eucgr.L00643, Eucgr.L00700, Eucgr.L00725, Eucgr.L00732, Eucgr.L00737, Eucgr.L00790, Eucgr.L00808, Eucgr.L00828, Eucgr.L00835, Eucgr.L00885, Eucgr.L00887, Eucgr.L01019, Eucgr.L01026, Eucgr.L01039, Eucgr.L01068,
Eucgr.L01073, Eucgr.L01074, Eucgr.L01085, Eucgr.L01088, Eucgr.L01089, Eucgr.L01104, Eucgr.L01109, Eucgr.L01111, Eucgr.L01133, Eucgr.L01144, Eucgr.L01149, Eucgr.L01167, Eucgr.L01174, Eucgr.L01179, Eucgr.L01182, Eucgr.L01189, Eucgr.L01236, Eucgr.L01266, Eucgr.L01283, Eucgr.L01310, Eucgr.L01324, Eucgr.L01369, Eucgr.L01381, Eucgr.L01435, Eucgr.L01460,
Eucgr.L01497, Eucgr.L01541, Eucgr.L01578, Eucgr.L01604, Eucgr.L01645, Eucgr.L01680, Eucgr.L01714, Eucgr.L01778, Eucgr.L01782, Eucgr.L01796, Eucgr.L01827, Eucgr.L01838, Eucgr.L01844, Eucgr.L01852, Eucgr.L01888, Eucgr.L01891, Eucgr.L01905, Eucgr.L01911, Eucgr.L01941, Eucgr.L01951, Eucgr.L01958, Eucgr.L01965, Eucgr.L01977, Eucgr.L01987, Eucgr.L01992,
Eucgr.L02076, Eucgr.L02110, Eucgr.L02122, Eucgr.L02128, Eucgr.L02133, Eucgr.L02165, Eucgr.L02166, Eucgr.L02184, Eucgr.L02187, Eucgr.L02191, Eucgr.L02193, Eucgr.L02245, Eucgr.L02246, Eucgr.L02264, Eucgr.L02277, Eucgr.L02288, Eucgr.L02297, Eucgr.L02349, Eucgr.L02366, Eucgr.L02372, Eucgr.L02375, Eucgr.L02406, Eucgr.L02422, Eucgr.L02484, Eucgr.L02492,
Eucgr.L02512, Eucgr.L02517, Eucgr.L02518, Eucgr.L02519, Eucgr.L02525, Eucgr.L02579, Eucgr.L02585, Eucgr.L02591, Eucgr.L02616, Eucgr.L02618, Eucgr.L02646, Eucgr.L02656, Eucgr.L02674, Eucgr.L02686, Eucgr.L02704, Eucgr.L02746, Eucgr.L02749, Eucgr.L02756, Eucgr.L02761, Eucgr.L02762, Eucgr.L02767, Eucgr.L02792, Eucgr.L02809, Eucgr.L02830, Eucgr.L02839,
Eucgr.L02846, Eucgr.L02872, Eucgr.L02884, Eucgr.L02917, Eucgr.L02935, Eucgr.L02973, Eucgr.L02980, Eucgr.L03013, Eucgr.L03055, Eucgr.L03073, Eucgr.L03075, Eucgr.L03099, Eucgr.L03111, Eucgr.L03123, Eucgr.L03143, Eucgr.L03148, Eucgr.L03193, Eucgr.L03204, Eucgr.L03208, Eucgr.L03214, Eucgr.L03222, Eucgr.L03223, Eucgr.L03231, Eucgr.L03240, Eucgr.L03254,
Eucgr.L03259, Eucgr.L03266, Eucgr.L03273, Eucgr.L03275, Eucgr.L03296, Eucgr.L03320, Eucgr.L03336, Eucgr.L03351, Eucgr.L03371, Eucgr.L03395, Eucgr.L03401, Eucgr.L03420, Eucgr.L03497, Eucgr.L03511, Eucgr.L03533, Eucgr.L03536, Eucgr.L03552, Eucgr.L03565, Eucgr.L03609, Eucgr.L03617, Eucgr.L03638, Eucgr.L03705, Eucgr.L03719, Eucgr.L03734, Eucgr.L03760,
Eucgr.L03768
